Pathway: Propanoate metabolism - Segatella oris
KEGG pathway poc00640
Organism: Segatella oris (Prokaryotes > Bacteria > Bacteroidota > Segatella)
Projected from a reference pathway through KEGG orthologs, so not all of it need apply to this organism.
Class: Metabolism > Carbohydrate metabolism

[Reactions]
Propanoyl-CoA <=> Propionyladenylate. Propionyladenylate + CoA <=> AMP + Propanoyl-CoA (R00926, EC 6.2.1.1). Catalysed by acetyl-CoA synthetase: acs (NCTC13071_02536).
Propionyladenylate <=> Propanoate. ATP + Propanoate <=> Diphosphate + Propionyladenylate (R01354, EC 6.2.1.1). Catalysed by acetyl-CoA synthetase: acs.
Propanoyl phosphate <=> Propanoyl-CoA. Propanoyl-CoA + Orthophosphate <=> Propanoyl phosphate + CoA (R00921, EC 2.3.1.8). Catalysed by phosphate acetyltransferase: pta (NCTC13071_02559).
Propanoyl-CoA => Succinyl-CoA. Propanoyl-CoA + Succinate <=> Succinyl-CoA + Propanoate (R11773, EC 2.8.3.27). Catalysed by propionyl-CoA:succinyl-CoA transferase: scpC (NCTC13071_00558).
2-Oxobutanoate <=> Propanoyl-CoA. 2-Oxobutanoate + CoA <=> Propanoyl-CoA + Formate (R06987, EC 2.3.1.54). Catalysed by formate C-acetyltransferase: pflB (NCTC13071_00962).
Propanoate <=> Propanoyl phosphate. ATP + Propanoate <=> ADP + Propanoyl phosphate (R01353, EC 2.7.2.1). Catalysed by acetate kinase: ackA (NCTC13071_02560).
